One subsystem of EMBL GEMs Asticcacaulis excentricus CB 48, a genome-scale metabolic model of Asticcacaulis excentricus CB 48: 53 reactions and 35 genes.
The model file names no subsystems; reactions are grouped by the subsystem or pathway that their identifiers have in BiGG, VMH, KEGG or MetaCyc, so a group may be only a fragment of its pathway.

reaction | equation | compartment | EC | gene rule | PMID
2 Phosphoglycolate transport inout via proton symport | H+ [extracellular space] + 2-Phosphoglycolate [extracellular space] <=> 2-Phosphoglycolate [cytosol] + H+ [cytosol] | several | - | - | -
4-hydroxy-L-threonine transport | 4-Hydroxy-L-threonine [extracellular space] <=> 4-Hydroxy-L-threonine [periplasm] | several | - | WP_013479384.1 | -
Adenosine transport in via proton symport | Adenosine [extracellular space] + H+ [extracellular space] => Adenosine [cytosol] + H+ [cytosol] | several | - | WP_013479075.1 | -
L-arabinose transport via proton symport | L-Arabinose [extracellular space] + H+ [extracellular space] <=> L-Arabinose [cytosol] + H+ [cytosol] | several | - | WP_013478727.1 | -
L asparagine reversible transport via proton symport | L-Asparagine [extracellular space] + H+ [extracellular space] <=> L-Asparagine [cytosol] + H+ [cytosol] | several | - | - | -
L aspartate reversible transport via proton symport | L-Aspartate [extracellular space] + H+ [extracellular space] <=> L-Aspartate [cytosol] + H+ [cytosol] | several | - | WP_013480175.1 | -
Calcium transport inout via proton antiporter | Calcium [cytosol] + H+ [extracellular space] <=> H+ [cytosol] + Calcium [extracellular space] | several | - | WP_083805570.1 | -
Cadminum transport out via antiport | Cadmium [cytosol] + H+ [extracellular space] + Potassium [extracellular space] => H+ [cytosol] + Potassium [cytosol] + Cadmium [extracellular space] | several | - | WP_013481275.1 | -
Citrate transport in via Mn complex | Citrate [extracellular space] + H+ [extracellular space] + Mn2+ [extracellular space] => Citrate [cytosol] + H+ [cytosol] + Mn2+ [cytosol] | several | - | - | -
Citrate transport in via Ni complex | Citrate [extracellular space] + H+ [extracellular space] + Nickel [extracellular space] => Citrate [cytosol] + H+ [cytosol] + Nickel [cytosol] | several | - | - | -
Chromate transport out via proton antiport | H+ [extracellular space] + Chromate [cytosol] => H+ [cytosol] + Chromate [extracellular space] | several | - | - | -
Cytidine transport in via proton symport | Cytidine [extracellular space] + H+ [extracellular space] => Cytidine [cytosol] + H+ [cytosol] | several | - | WP_013478957.1 or WP_013479075.1 | -
Dodecanoate transport via proton symport | Dodecanoate (n-C12:0) [periplasm] + H+ [periplasm] => Dodecanoate (n-C12:0) [cytosol] + H+ [cytosol] | several | - | - | -
Iron  III  dicitrate transport via ABC system | ATP [cytosol] + H2O [cytosol] + 2 Citrate [extracellular space] + Fe3+ [extracellular space] => ADP [cytosol] + 2 Citrate [cytosol] + Fe3+ [cytosol] + H+ [cytosol] + Phosphate [cytosol] | several | - | WP_013478065.1 or WP_013480376.1 | -
Folate transport via proton simport | H+ [extracellular space] + Folate [extracellular space] <=> H+ [cytosol] + Folate [cytosol] | several | - | - | -
D-galactonate transport via proton symport, reversible | D-Galactonate [extracellular space] + H+ [extracellular space] <=> D-Galactonate [cytosol] + H+ [cytosol] | several | - | - | -
Galactarate transport in via proton symport | H+ [extracellular space] + D Galactarate [extracellular space] => H+ [cytosol] + D Galactarate [cytosol] | several | - | WP_013481105.1 | -
D galactose transport in via proton symport | D-Galactose [extracellular space] + H+ [extracellular space] => D-Galactose [cytosol] + H+ [cytosol] | several | - | WP_013479385.1 | -
D-galacturonate transport via proton symport, reversible | D-Galacturonate [extracellular space] + H+ [extracellular space] <=> D-Galacturonate [cytosol] + H+ [cytosol] | several | - | WP_013478164.1 or WP_013480744.1 | -
D-gluconate transport via proton symport, reversible | D-Gluconate [extracellular space] + H+ [extracellular space] <=> D-Gluconate [cytosol] + H+ [cytosol] | several | - | - | -
D-glucuronate transport via proton symport, reversible | D-Glucuronate [extracellular space] + H+ [extracellular space] <=> D-Glucuronate [cytosol] + H+ [cytosol] | several | - | WP_013478164.1 or WP_013480744.1 | -
Glucan transport via ATP transporter | ATP [cytosol] + H2O [cytosol] + Beta-1,3/1,4-glucan (Barley, n=6, Glc beta1->3,4 Glc) [extracellular space] => ADP [cytosol] + H+ [cytosol] + Phosphate [cytosol] + Beta-1,3/1,4-glucan (Barley, n=6, Glc beta1->3,4 Glc) [cytosol] | several | - | - | -
Glucan transport via ATP transporter | ATP [cytosol] + H2O [cytosol] + Beta-1,3/1,4-glucan (Barley, n=4, Glc beta1->3,4 Glc) [extracellular space] => ADP [cytosol] + H+ [cytosol] + Phosphate [cytosol] + Beta-1,3/1,4-glucan (Barley, n=4, Glc beta1->3,4 Glc) [cytosol] | several | - | - | -
L glutamate transport via proton symport  reversible | L-Glutamate [extracellular space] + H+ [extracellular space] <=> L-Glutamate [cytosol] + H+ [cytosol] | several | - | WP_013479496.1 or WP_013480175.1 | -
Na+/glutamate symport | L-Glutamate [extracellular space] + Sodium [extracellular space] => L-Glutamate [cytosol] + Sodium [cytosol] | several | - | WP_013480175.1 | -
Hexadecanoate transport via proton symport | H+ [periplasm] + Hexadecanoate (n-C16:0) [periplasm] => H+ [cytosol] + Hexadecanoate (n-C16:0) [cytosol] | several | - | WP_013478287.1 | -
Mercury transport | Hg2+ [extracellular space] <=> Hg2+ [cytosol] | several | - | - | -
Potassium ABC transporter | ATP [cytosol] + H2O [cytosol] + Potassium [extracellular space] => ADP [cytosol] + H+ [cytosol] + Potassium [cytosol] + Phosphate [cytosol] | several | 3.6.3.12 | WP_013478177.1 and WP_013478178.1 and WP_041658822.1 | -
Lactose transport via ABC system (import) | ATP [cytosol] + H2O [cytosol] + Lactose [extracellular space] => ADP [cytosol] + H+ [cytosol] + Lactose [cytosol] + Phosphate [cytosol] | several | - | WP_013479607.1 and WP_013479608.1 and WP_013479609.1 | -
Laminoribiose transport via ABC-transporter | ATP [cytosol] + H2O [cytosol] + Laminaribiose [extracellular space] => ADP [cytosol] + H+ [cytosol] + Phosphate [cytosol] + Laminaribiose [cytosol] | several | - | - | -
MALTHPabc | ATP [cytosol] + H2O [cytosol] + Maltoheptaose [extracellular space] => ADP [cytosol] + H+ [cytosol] + Maltoheptaose [cytosol] + Phosphate [cytosol] | several | - | - | -
Mannotetraose transport via ABC transporter | ATP [cytosol] + H2O [cytosol] + Mannotetraose [extracellular space] => ADP [cytosol] + H+ [cytosol] + Phosphate [cytosol] + Mannotetraose [cytosol] | several | - | - | -
L-methionine transport via ABC system | ATP [cytosol] + H2O [cytosol] + L-Methionine [extracellular space] => ADP [cytosol] + H+ [cytosol] + L-Methionine [cytosol] + Phosphate [cytosol] | several | - | (WP_013480783.1 and WP_013480784.1 and WP_013480785.1) or (WP_013480783.1 and WP_013480784.1 and WP_041659552.1) | -
Magnesium transport in/out via permease (no H+) | Magnesium [extracellular space] => Magnesium [cytosol] | several | - | WP_013478619.1 | -
Nitrate transport in via proton symport | H+ [extracellular space] + Nitrate [extracellular space] => H+ [cytosol] + Nitrate [cytosol] | several | - | WP_013480065.1 | -
O-antigen unit (O5) translocase | H+ [periplasm] + Undecaprenyl diphosphate galactose-rhamnose-mannose-abequose-acetyl [cytosol] => H+ [cytosol] + Undecaprenyl diphosphate galactose-rhamnose-mannose-abequose-acetyl [periplasm] | several | - | - | -
O-antigen unit (O5) translocase | Undecaprenyl diphosphate galactose-rhamnose-mannose-abequose-acetyl [periplasm] => Undecaprenyl diphosphate galactose-rhamnose-mannose-abequose-acetyl [extracellular space] | several | - | - | -
Octadecanoate transport via proton symport | H+ [periplasm] + Octadecanoate (n-C18:0) [periplasm] => H+ [cytosol] + Octadecanoate (n-C18:0) [cytosol] | several | - | - | -
Octadecenoate transport via proton symport | H+ [periplasm] + Octadecenoate (n-C18:1) [periplasm] => H+ [cytosol] + Octadecenoate (n-C18:1) [cytosol] | several | - | - | -
Phosphate transport via ABC system | ATP [cytosol] + H2O [cytosol] + Phosphate [extracellular space] => ADP [cytosol] + H+ [cytosol] + 2 Phosphate [cytosol] | several | 3.6.3.27 | WP_013480821.1 and WP_013480822.1 and WP_013480823.1 and WP_013480824.1 | -
SKMt2 | H+ [extracellular space] + Shikimate [extracellular space] <=> H+ [cytosol] + Shikimate [cytosol] | several | - | WP_013478847.1 | -
Spermidine transport via ABC system | ATP [cytosol] + H2O [cytosol] + Spermidine [extracellular space] => ADP [cytosol] + H+ [cytosol] + Phosphate [cytosol] + Spermidine [cytosol] | several | 3.6.3.31 | - | -
Sulfur diffusion | Sulfur [extracellular space] <=> Sulfur [cytosol] | several | - | none (spontaneous) | -
Thymidine transport in via proton symport | H+ [extracellular space] + Thymidine [extracellular space] => H+ [cytosol] + Thymidine [cytosol] | several | - | WP_013478957.1 or WP_013479075.1 | -
Tetradecanoate transport via proton symport | H+ [periplasm] + Tetradecanoate (n-C14:0) [periplasm] => H+ [cytosol] + Tetradecanoate (n-C14:0) [cytosol] | several | - | - | -
Xylotriose ABC transport | ATP [cytosol] + H2O [cytosol] + Xylotriose [extracellular space] => ADP [cytosol] + H+ [cytosol] + Phosphate [cytosol] + Xylotriose [cytosol] | several | - | - | -
Oligo-xylan ABC transport | ATP [cytosol] + H2O [cytosol] + Xylan (4 backbone units, 1 glcur side chain) [extracellular space] => ADP [cytosol] + H+ [cytosol] + Phosphate [cytosol] + Xylan (4 backbone units, 1 glcur side chain) [cytosol] | several | - | - | -
Xylobiose ABC transport | ATP [cytosol] + H2O [cytosol] + Xylobiose [extracellular space] => ADP [cytosol] + H+ [cytosol] + Phosphate [cytosol] + Xylobiose [cytosol] | several | - | - | -
D-xylose transport in via proton symport | H+ [extracellular space] + D-Xylose [extracellular space] => H+ [cytosol] + D-Xylose [cytosol] | several | - | WP_013479401.1 | -
Citrate transport in via Zn complex | Citrate [extracellular space] + H+ [extracellular space] + Zinc [extracellular space] => Citrate [cytosol] + H+ [cytosol] + Zinc [cytosol] | several | - | - | -
Zinc transport out via antiport | Zinc [cytosol] + H+ [extracellular space] + Potassium [extracellular space] => H+ [cytosol] + Potassium [cytosol] + Zinc [extracellular space] | several | - | WP_013481275.1 | -
Copper transport via ABC system | ATP [cytosol] + H2O [cytosol] + Cu2+ [extracellular space] => ADP [cytosol] + Cu2+ [cytosol] + H+ [cytosol] + Phosphate [cytosol] | several | 3.6.3.4 | WP_013480881.1 | -
Copper export via ATPase | ATP [cytosol] + Cu2+ [cytosol] + H2O [cytosol] => ADP [cytosol] + H+ [cytosol] + Phosphate [cytosol] + Cu2+ [extracellular space] | several | 3.6.3.4 | WP_013480881.1 or WP_013481269.1 | -

Genes: WP_013479384.1, WP_013479075.1, WP_013478727.1, WP_013480175.1, WP_083805570.1, WP_013481275.1, WP_013480881.1, WP_013481269.1, WP_013478957.1, WP_013478065.1, WP_013480376.1, WP_013481105.1, WP_013479385.1, WP_013478164.1, WP_013480744.1, WP_013479496.1, WP_013478287.1, WP_013478177.1, WP_013478178.1, WP_041658822.1, WP_013479607.1, WP_013479608.1, WP_013479609.1, WP_013480783.1, WP_013480784.1, WP_013480785.1, WP_041659552.1, WP_013478619.1, WP_013480065.1, WP_013480821.1, WP_013480822.1, WP_013480823.1, WP_013480824.1, WP_013478847.1, WP_013479401.1

Subsystem: Transport